16bestgem Dictyota dichotoma MALE: TCA cycle IV (2-oxoglutarate decarboxylase)
Organism: Dictyota dichotoma
6 reactions and 21 genes.

- (S)-malate ⇌ fumarate + H2O in the cytosol. (S)-Malate hydro-lyase, encoded by (D_dichotoma_M_contig233_7897_1) or (D_dichotoma_M_contig928_20029_1) or (D_dichotoma_M_contig1161_1322_1) or (D_dichotoma_M_contig508_15461_1).
- an electron-transfer quinone + succinate ⇌ an electron-transfer quinol + fumarate in the cytosol. succinate dehydrogenase (ubiquinone), encoded by (D_dichotoma_M_contig353_11946_1) or (D_dichotoma_M_contig103_336_1) or (D_dichotoma_M_contig138_2808_1) or (D_dichotoma_M_contig162_4343_1) or (D_dichotoma_M_contig997_20567_1 and D_dichotoma_M_contig2319_7858_1).
- D-threo-isocitrate + NADP+ ⇌ 2-oxoglutarate + CO2 + NADPH in the cytosol. IDH (ambiguous), encoded by D_dichotoma_M_contig592_16786_1.
- (S)-malate + NAD+ ⇌ oxaloacetate + NADH + H+ in the cytosol. (S)-malate:NAD+ oxidoreductase, encoded by (D_dichotoma_M_contig1457_3339_1) or (D_dichotoma_M_contig1599_4152_1) or (D_dichotoma_M_contig1459_3349_1) or (D_dichotoma_M_contig89_19663_1) or (D_dichotoma_M_contig7_17864_1) or (D_dichotoma_M_contig1599_4152_1 and D_dichotoma_M_contig89_19663_1) or (D_dichotoma_M_contig386_12782_1).
- acetyl-CoA + H2O + oxaloacetate → citrate + CoA + H+ in the cytosol. Citrate oxaloacetate-lyase ((pro-3S)-CH2COO- -> acetyl-CoA), encoded by (D_dichotoma_M_contig2394_8163_1) or (D_dichotoma_M_contig952_20241_1).
- succinate semialdehyde + H2O + NADP+ → succinate + NADPH + 2 H+ in the cytosol. Succinate-semialdehyde:NADP+ oxidoreductase, encoded by (D_dichotoma_M_contig1443_3251_1) or (D_dichotoma_M_contig985_20500_1).